Gut microbiome atlas model msp_0240: Alanine, aspartate and glutamate metabolism
Organism: unclassified Oscillospiraceae (metagenomic species pangenome msp_0240)
16 reactions.
The model file names no subsystems; reactions are grouped by the subsystem or pathway that their identifiers have in BiGG, VMH, KEGG or MetaCyc, so a group may be only a fragment of its pathway.

1. 2-Oxoglutaramate amidohydrolase (rxn00200), EC 3.5.1.3
   H2O + 2-Oxoglutaramate -> NH3 + 2-Oxoglutarate  (cytosol)

2. L-Glutamate:NADP+ oxidoreductase (transaminating) (rxn00085), EC 1.4.1.13
   NADPH + 2-Oxoglutarate + L-Glutamine + H+ -> NADP + 2 L-Glutamate  (cytosol)

3. L-Glutamate:ammonia ligase (ADP-forming) (rxn00187), EC 6.3.1.2
   ATP + NH3 + L-Glutamate -> ADP + Phosphate + L-Glutamine + H+  (cytosol)

4. L-Glutamine amidohydrolase (rxn00189), EC 3.5.1.2, 3.5.1.38, 6.3.5.5
   H2O + L-Glutamine -> NH3 + L-Glutamate  (cytosol)

5. L-Aspartate:2-oxoglutarate aminotransferase (rxn00260), EC 2.6.1.1
   2-Oxoglutarate + L-Aspartate <-> L-Glutamate + Oxaloacetate  (cytosol)

6. 4-Aminobutanoate:2-oxoglutarate aminotransferase (rxn01204), EC 2.6.1.19
   2-Oxoglutarate + GABA <-> L-Glutamate + 4-Oxobutanoate  (cytosol)

7. L-aspartate:L-glutamine amido-ligase (AMP-forming) (rxn00416), EC 6.3.5.4
   H2O + ATP + L-Aspartate + L-Glutamine -> PPi + AMP + L-Glutamate + L-Asparagine  (cytosol)

8. L-Asparagine amidohydrolase (rxn00342), EC 3.5.1.1, 3.5.1.38
   H2O + L-Asparagine -> NH3 + L-Aspartate  (cytosol)

9. L-Aspartate:ammonia ligase (AMP-forming) (rxn00340), EC 6.3.1.1
   ATP + NH3 + L-Aspartate -> PPi + AMP + L-Asparagine  (cytosol)

10. L-Aspartate racemase (rxn00348), EC 5.1.1.13
   L-Aspartate <-> D-Aspartate  (cytosol)

11. L-Citrulline:L-aspartate ligase (AMP-forming) (rxn01434), EC 6.3.4.5
   ATP + L-Aspartate + Citrulline <-> PPi + AMP + L-Argininosuccinate  (cytosol)

12. N-(L-Argininosuccinate) arginie-lyase (rxn00802), EC 4.3.2.1
   L-Argininosuccinate -> L-Arginine + Fumarate  (cytosol)

13. L-Glutamine:D-fructose-6-phosphate aminotransferase (hexose (rxn00555), EC 2.6.1.16
   L-Glutamine + D-fructose-6-phosphate -> L-Glutamate + D-Glucosamine phosphate  (cytosol)

14. L-Glutamate:NADP+ oxidoreductase (deaminating) (rxn00184), EC 1.4.1.3, 1.4.1.4
   NADPH + NH3 + 2-Oxoglutarate + H+ -> H2O + NADP + L-Glutamate  (cytosol)

15. 2-Oxosuccinamate amidohydrolase (rxn00254), EC 3.5.1.3
   H2O + 2-Oxosuccinamate -> NH3 + Oxaloacetate  (cytosol)

16. L-Alanine:NAD+ oxidoreductase (deaminating) (rxn00278), EC 1.4.1.1
   NADH + NH3 + Pyruvate + H+ -> H2O + NAD + L-Alanine  (cytosol)